MapMan bin: Solute transport > channels > MIP family > Nodulin-26-like intrinsic protein (NIP)
Species: Physcomitrium patens
Database: MapMan bin assignment (PLAZA 5.0)
Identifier: 24.3.1.1
Parent bin: Solute transport > channels > MIP family

Genes assigned to this bin (6):
- LOC112274131 (aquaporin NIP1-1)
- LOC112273051 (aquaporin TIP1-2)
- LOC112281051 (aquaporin NIP1-1)
- LOC112292167 (putative aquaporin NIP5-1)
- LOC112289390 (aquaporin NIP1-1)
- LOC112290608 (aquaporin NIP1-1)
